Pathway: N-Glycan biosynthesis - Cyprinodon variegatus (sheepshead minnow)
KEGG pathway cvg00510
Organism: Cyprinodon variegatus (sheepshead minnow) (Eukaryotes > Animals > Fishes > other Teleostei)
The steps and any description are KEGG's general ones. This genome's genes are matched to them by orthology.
Class: Metabolism > Glycan biosynthesis and metabolism

N-glycans or asparagine-linked glycans are major constituents of glycoproteins in eukaryotes. N-glycans are covalently attached to asparagine with the consensus sequence of Asn-X-Ser/Thr by an N-glycosidic bond, GlcNAc b1- Asn. Biosynthesis of N-glycans begins on the cytoplasmic face of the ER membrane with the transferase reaction of UDP-GlcNAc and the lipid-like precursor P-Dol (dolichol phosphate) to generate GlcNAc a1- PP-Dol. After sequential addition of monosaccharides by ALG glycosyltransferases, the N-glycan precursor is attached by the OST (oligosaccharyltransferase) complex to the polypeptide chain that is being synthesized and translocated through the ER membrane. The protein-bound N-glycan precursor is subsequently trimmed, extended, and modified in the ER and Golgi by a complex series of reactions catalyzed by membrane-bound glycosidases and glycosyltransferases. N-glycans thus synthesized are classified into three types: high-mannose type, complex type, and hybrid type. Defects in N-glycan biosynthesis lead to a variety of human diseases known as congenital disorders of glycosylation.

[N-glycan precursor biosynthesis (module M00055, complete in this genome)]
(1) Dolichyl phosphate => N-Acetyl-D-glucosaminyldiphosphodolichol. UDP-N-acetyl-alpha-D-glucosamine + Dolichyl phosphate <=> UMP + N-Acetyl-D-glucosaminyldiphosphodolichol (R05969, EC 2.7.8.15). Catalysed by UDP-N-acetylglucosamine--dolichyl-phosphate N-acetylglucosaminephosphotransferase: dpagt1 (107089839).
(2) N-Acetyl-D-glucosaminyldiphosphodolichol => N,N'-Chitobiosyldiphosphodolichol. UDP-N-acetyl-D-glucosamine + N-Acetyl-D-glucosaminyldiphosphodolichol <=> UDP + N,N'-Chitobiosyldiphosphodolichol (R05970, EC 2.4.1.141). Catalysed by beta-1,4-N-acetylglucosaminyltransferase: 107082650, zgc:92907 (107092546); beta-1,4-N-acetylglucosaminyltransferase: alg14 (107081096).
(3) N,N'-Chitobiosyldiphosphodolichol => (GlcNAc)2 (Man)1 (PP-Dol)1. GDP-D-mannose + N,N'-Chitobiosyldiphosphodolichol <=> GDP + G00003 (R05972, EC 2.4.1.142). Catalysed by beta-1,4-mannosyltransferase: alg1 (107088937).
(4) (GlcNAc)2 (Man)1 (PP-Dol)1 => (GlcNAc)2 (Man)2 (PP-Dol)1. GDP-D-mannose + G00003 <=> GDP + G00004 (R05973, EC 2.4.1.132). Catalysed by alpha-1,3/alpha-1,6-mannosyltransferase: alg2 (107102914).
(5) (GlcNAc)2 (Man)2 (PP-Dol)1 => (GlcNAc)2 (Man)3 (PP-Dol)1. GDP-D-mannose + G00004 <=> GDP + G00005 (R06238, EC 2.4.1.257). Catalysed by alpha-1,3/alpha-1,6-mannosyltransferase: alg2.
(6) (GlcNAc)2 (Man)3 (PP-Dol)1 => (GlcNAc)2 (Man)4 (PP-Dol)1. G00005 + GDP-D-mannose <=> G10526 + GDP (R06127, EC 2.4.1.131). Catalysed by alpha-1,2-mannosyltransferase: 107090117, alg11 (107093727).
(7) (GlcNAc)2 (Man)4 (PP-Dol)1 => (GlcNAc)2 (Man)5 (PP-Dol)1. G10526 + GDP-D-mannose <=> G00006 + GDP (R06128, EC 2.4.1.131). Catalysed by alpha-1,2-mannosyltransferase: 107090117, alg11.
(8) (GlcNAc)2 (Man)5 (PP-Dol)1 => (GlcNAc)2 (Man)6 (PP-Dol)1. Dolichyl phosphate D-mannose + G00006 <=> Dolichyl phosphate + G10595 (R06258, EC 2.4.1.258). Catalysed by alpha-1,3-mannosyltransferase: alg3 (107101045).
(9) (GlcNAc)2 (Man)6 (PP-Dol)1 => (GlcNAc)2 (Man)7 (PP-Dol)1. Dolichyl phosphate D-mannose + G10595 <=> Dolichyl phosphate + G10596 (R06259, EC 2.4.1.259). Catalysed by alpha-1,2-mannosyltransferase: alg9 (107089829).
(10) (GlcNAc)2 (Man)7 (PP-Dol)1 => (GlcNAc)2 (Man)8 (PP-Dol)1. Dolichyl phosphate D-mannose + G10596 <=> Dolichyl phosphate + G10597 (R06260, EC 2.4.1.260). Catalysed by alpha-1,6-mannosyltransferase: alg12 (107094556).
(11) (GlcNAc)2 (Man)8 (PP-Dol)1 => (GlcNAc)2 (Man)9 (PP-Dol)1. Dolichyl phosphate D-mannose + G10597 <=> Dolichyl phosphate + G00007 (R06261, EC 2.4.1.261). Catalysed by alpha-1,2-mannosyltransferase: alg9.
(12) From the substrate of step 1: Dolichyl phosphate => Dolichyl beta-D-glucosyl phosphate. UDP-glucose + Dolichyl phosphate <=> UDP + Dolichyl beta-D-glucosyl phosphate (R01005, EC 2.4.1.117). Catalysed by dolichyl-phosphate beta-glucosyltransferase: alg5 (107088250).
(13) Dolichyl beta-D-glucosyl phosphate + (GlcNAc)2 (Man)9 (PP-Dol)1 => (Glc)1 (GlcNAc)2 (Man)9 (PP-Dol)1. Dolichyl D-glucosyl phosphate + G00007 <=> Dolichyl phosphate + G10598 (R06262, EC 2.4.1.267). Catalysed by alpha-1,3-glucosyltransferase: alg6 (107087204).
(14) (Glc)1 (GlcNAc)2 (Man)9 (PP-Dol)1 => (Glc)2 (GlcNAc)2 (Man)9 (PP-Dol)1. Dolichyl D-glucosyl phosphate + G10598 <=> Dolichyl phosphate + G10599 (R06263, EC 2.4.1.265). Catalysed by alpha-1,3-glucosyltransferase: alg8 (107082919).
(15) (Glc)2 (GlcNAc)2 (Man)9 (PP-Dol)1 => (Glc)3 (GlcNAc)2 (Man)9 (PP-Dol)1. Dolichyl D-glucosyl phosphate + G10599 <=> Dolichyl phosphate + G00008 (R06264, EC 2.4.1.256). Catalysed by alpha-1,2-glucosyltransferase: alg10 (107099795).

[N-glycan biosynthesis, complex type (module M00075, complete in this genome)]
(1) (GlcNAc)3 (Man)5 (Asn)1 => (GlcNAc)3 (Man)3 (Asn)1. G00013 + 2 H2O <=> G00014 + 2 alpha-D-Mannose (R05984, EC 3.2.1.114). Catalysed by alpha-mannosidase II: man2a1 (107098036), man2a2 (107104235).
(2) (GlcNAc)3 (Man)3 (Asn)1 => (GlcNAc)4 (Man)3 (Asn)1. UDP-N-acetyl-D-glucosamine + G00014 <=> UDP + G00015 (R05985, EC 2.4.1.143). Catalysed by alpha-1,6-mannosyl-glycoprotein beta-1,2-N-acetylglucosaminyltransferase: si:ch73-91k6.2 (107100256), mgat2 (107100291).
(3) (GlcNAc)4 (Man)3 (Asn)1 => (GlcNAc)5 (Man)3 (Asn)1. UDP-N-acetyl-D-glucosamine + G00015 <=> UDP + G00019 (R05986, EC 2.4.1.144). Catalysed by beta-1,4-mannosyl-glycoprotein beta-1,4-N-acetylglucosaminyltransferase: mgat3b (107084275).
(4) From the product of step 2: (GlcNAc)4 (Man)3 (Asn)1 => (GlcNAc)5 (Man)3 (Asn)1. UDP-N-acetyl-D-glucosamine + G00015 <=> UDP + G00020 (R05987, EC 2.4.1.145). Catalysed by alpha-1,3-mannosylglycoprotein beta-1,4-N-acetylglucosaminyltransferase A/B: mgat4b (107083803), mgat4d (107098610), mgat4a (107099894).
(5) (GlcNAc)5 (Man)3 (Asn)1 => (GlcNAc)6 (Man)3 (Asn)1. UDP-N-acetyl-D-glucosamine + G00020 <=> UDP + G00021 (R05991, EC 2.4.1.155). Catalysed by alpha-1,3(6)-mannosylglycoprotein beta-1,6-N-acetyl-glucosaminyltransferase: mgat5 (107094135), mgat5 (107094137); mannosyl alpha-1,6-glycoprotein beta-1,6-N-acetyl-glucosaminyltransferase, isozyme B: 107089388.
(6) (GlcNAc)6 (Man)3 (Asn)1 => (GlcNAc)7 (Man)3 (Asn)1. UDP-N-acetyl-D-glucosamine + G00021 <=> UDP + G00022 (R05992, EC 2.4.1.201). Catalysed by alpha-1,3-mannosylglycoprotein beta-1,4-N-acetylglucosaminyltransferase C: 107093796, mgat4c (107099730), 107100989.
(7) From the product of step 2: (GlcNAc)4 (Man)3 (Asn)1 => Core fucose. GDP-L-fucose + G00015 <=> GDP + Core fucose (R05988, EC 2.4.1.68). Catalysed by glycoprotein 6-alpha-L-fucosyltransferase: fut8b (107080746).
(8) Core fucose => (Gal)2 (GlcNAc)4 (LFuc)1 (Man)3 (Asn)1. 2 UDP-D-galactose + Core fucose <=> 2 UDP + G00017 (R05989, EC 2.4.1.38). Catalysed by beta-1,4-galactosyltransferase 1: b4galt1l (107082712), 107085956, 107094320, 107097868; beta-1,4-galactosyltransferase 2: b4galt2 (107081704); beta-1,4-galactosyltransferase 3: b4galt3 (107087046), si:dkey-199f5.8 (107094412).
(9) (Gal)2 (GlcNAc)4 (LFuc)1 (Man)3 (Asn)1 => DS 3. 2 CMP-N-acetylneuraminate + G00017 <=> 2 CMP + DS 3 (R05990, EC 2.4.3.1). Catalysed by beta-galactoside alpha-2,6-sialyltransferase (sialyltransferase 1): st6gal1 (107090303).

[N-glycan precursor trimming (module M00073, complete in this genome)]
(1) (Glc)3 (GlcNAc)2 (Man)9 (Asn)1 => (Glc)2 (GlcNAc)2 (Man)9 (Asn)1. H2O + G00009 <=> beta-D-Glucose + G00171 (R05979, EC 3.2.1.106). Catalysed by mannosyl-oligosaccharide glucosidase: mogs (107091135).
(2) (Glc)2 (GlcNAc)2 (Man)9 (Asn)1 => (Glc)1 (GlcNAc)2 (Man)9 (Asn)1. H2O + G00171 <=> D-Glucose + G00010 (R05980, EC 3.2.1.207). Catalysed by mannosyl-oligosaccharide alpha-1,3-glucosidase: ganabb (107090989).
(3) (Glc)1 (GlcNAc)2 (Man)9 (Asn)1 => (GlcNAc)2 (Man)9 (Asn)1. H2O + G00010 <=> D-Glucose + G00011 (R05981, EC 3.2.1.207). Catalysed by mannosyl-oligosaccharide alpha-1,3-glucosidase: ganabb.
(4) (GlcNAc)2 (Man)9 (Asn)1 => (GlcNAc)2 (Man)8 (Asn)1. H2O + G00011 <=> D-Mannose + G10694 (R06722, EC 3.2.1.209). Catalysed by endoplasmic reticulum Man9GlcNAc2 1,2-alpha-mannosidase: 107083730, man1b1b (107088025).
(5) (GlcNAc)2 (Man)8 (Asn)1 => (GlcNAc)2 (Man)5 (Asn)1. G10694 + 3 H2O <=> G00012 + 3 D-Mannose (R12479, EC 3.2.1.113). Catalysed by mannosyl-oligosaccharide alpha-1,2-mannosidase: man1a1 (107083523), 107084733, man1a2 (107098218).

[Further reactions]
- (Glc)3 (GlcNAc)2 (Man)9 (PP-Dol)1 + Protein asparagine => Dolichyl diphosphate + (Glc)3 (GlcNAc)2 (Man)9 (Asn)1. Protein asparagine + G00008 <=> Dolichyl diphosphate + G00009 (R05976, EC 2.4.99.18). Catalysed by dolichyl-diphosphooligosaccharide---protein glycosyltransferase subunit 4: ost4 (107097454); dolichyl-diphosphooligosaccharide---protein glycosyltransferase: stt3b (107086177), stt3a (107101788); dolichyl-diphosphooligosaccharide---protein glycosyltransferase subunit 1 (ribophorin I): 107091506, 107093913; dolichyl-diphosphooligosaccharide---protein glycosyltransferase subunit 2 (ribophorin II): rpn2 (107093194); dolichyl-diphosphooligosaccharide---protein glycosyltransferase subunit DAD1/OST2: dad1 (107098277); dolichyl-diphosphooligosaccharide---protein glycosyltransferase subunit DDOST/WBP1: ddost (107094445); dolichyl-diphosphooligosaccharide---protein glycosyltransferase subunit MAGT1/TUSC3: tusc3 (107094644), 107099796; oligosaccharyltransferase complex subunit OSTC: ostc (107086395); transmembrane protein 258: tmem258 (107096153); dolichyl-diphosphooligosaccharide--protein glycosyltransferase subunit KCP2: krtcap2 (107088398).
- Dolichol => Dolichyl phosphate. CTP + Dolichol <=> CDP + Dolichyl phosphate (R01018, EC 2.7.1.108). Catalysed by dolichol kinase: dolk (107089745).
- GDP-mannose + Dolichyl phosphate => Dolichyl phosphate D-mannose. GDP-mannose + Dolichyl phosphate <=> GDP + Dolichyl phosphate D-mannose (R01009, EC 2.4.1.83). Catalysed by dolichol-phosphate mannosyltransferase: dpm1 (107103665); dolichol phosphate-mannose biosynthesis regulatory protein: dpm2 (107083955); dolichol-phosphate mannosyltransferase subunit 3: dpm3 (107084036).
- (GlcNAc)2 (Man)5 (Asn)1 => (GlcNAc)3 (Man)5 (Asn)1. UDP-N-acetyl-D-glucosamine + G00012 <=> UDP + G00013 (R05983, EC 2.4.1.101). Catalysed by alpha-1,3-mannosyl-glycoprotein beta-1,2-N-acetylglucosaminyltransferase: 107081491, mgat1b (107103842), mgat1a (107105201).
- Dolichyl diphosphate => Dolichyl phosphate. Dolichyl diphosphate + H2O <=> Dolichyl phosphate + Orthophosphate (R01004, EC 3.6.1.43). Catalysed by dolichyldiphosphatase: dolpp1 (107089746).
- Polyprenol => Dolichol. Dolichol + NADP+ <=> Polyprenol + NADPH + H+ (R12299, EC 1.3.1.94). Catalysed by 3-oxo-5-alpha-steroid 4-dehydrogenase 3 / polyprenol reductase: srd5a3 (107091557).
- ditrans,polycis-Polyprenal => Dolichal. Dolichal + NADP+ <=> ditrans,polycis-Polyprenal + NADPH + H+ (R13444, EC 1.3.1.94). Catalysed by 3-oxo-5-alpha-steroid 4-dehydrogenase 3 / polyprenol reductase: srd5a3.

[Interactions and regulation (reference wiring, genes placed by orthology)]
- Key: -> activation, -| inhibition, => induced expression, =| repressed expression, --- binding, -+- dissociation, ..> indirect effect, -/- lost interaction, ... state change.
- man1b1b/107083730 [MAN1B] is linked to man1a1/man1a2/107084733 [MAN1A_C] (relation type not given)
- man1a1/man1a2/107084733 [MAN1A_C] is linked to mgat1b/mgat1a/107081491 [MGAT1] (relation type not given)

[Other genes on the map]
- st6gal2a (107096899): beta-galactoside alpha-2,6-sialyltransferase 2 [K00779; EC 2.4.3.1]

[Modules complete in this genome]
- N-glycan precursor biosynthesis (M00055)
- N-glycosylation by oligosaccharyltransferase (M00072)
- N-glycan precursor trimming (M00073)
- N-glycan biosynthesis, complex type (M00075)
